Organism: Eucalyptus grandis
Source: MapMan bin assignment (MapMan 3, Phytozome 201)

Genes assigned to this bin (1):
- glucose-6-p

MapMan bin: major CHO metabolism > synthesis > sucrose
Identifier: 2.1.1.1002
Parent bin: major CHO metabolism > synthesis > sucrose
